Organism: Oleiphilus messinensis. Proteins placed by automatic annotation (unreviewed entries).

Sub-pathway: 7,8-diaminononanoate from 8-amino-7-oxononanoate (SAM route)
Step 1 of 1: adenosylmethionine--8-amino-7-oxononanoate transaminase (EC 2.6.1.62). Genes: bioA (OLMES_1709, A0A1Y0I8N0)
  (8S)-8-amino-7-oxononanoate + S-adenosyl-L-methionine = S-adenosyl-4-methylsulfanyl-2-oxobutanoate + (7R,8S)-7,8-diammoniononanoate [RHEA:16861]

Sub-pathway: biotin from 7,8-diaminononanoate
Step 1 of 2: dethiobiotin synthase (EC 6.3.3.3). Genes: bioD (OLMES_1852, A0A1Y0I831)
  (7R,8S)-7,8-diammoniononanoate + CO2 + ATP = (4R,5S)-dethiobiotin + ADP + phosphate + 3 H(+) [RHEA:15805]
Step 2 of 2: biotin synthase (EC 2.8.1.6). Genes: bioB (OLMES_1848, A0A1Y0I620)
  (4R,5S)-dethiobiotin + (sulfur carrier)-SH + 2 reduced [2Fe-2S]-[ferredoxin] + 2 S-adenosyl-L-methionine = (sulfur carrier)-H + biotin + 2 5'-deoxyadenosine + 2 L-methionine + 2 oxidized [2Fe-2S]-[ferredoxin] [RHEA:22060]

Not placed at a step:
Member: malonyl-[acyl-carrier protein] O-methyltransferase (EC 2.1.1.197). Genes: bioC (OLMES_1851, A0A1Y0I8W7)
  malonyl-[ACP] + S-adenosyl-L-methionine = malonyl-[ACP] methyl ester + S-adenosyl-L-homocysteine [RHEA:17105]
Member: 8-amino-7-oxononanoate synthase (EC 2.3.1.47). Genes: bioF (OLMES_1849, A0A1Y0I956)
  6-carboxyhexanoyl-[ACP] + L-alanine + H(+) = (8S)-8-amino-7-oxononanoate + holo-[ACP] + CO2 [RHEA:42288]

Pathway: biotin biosynthesis (cofactor biosynthesis) in Oleiphilus messinensis.
